Xrcc1
Organism: Mus musculus (translated from human by orthology)
Evidence: text mining, prediction, high-throughput screens or automatic expansion of pathway diagrams; not curated as such by hand
Identifier: Q60596
Protein name: DNA repair protein XRCC1

Text-mined or predicted regulation:
- Apex1 (DNA repair nuclease/redox regulator APEX1) induces transcription of Xrcc1 [ExTRI; PMID 17203305]
- E2f4 (Transcription factor E2F4) regulates transcription of Xrcc1 [HTRIdb, PAZAR, DoRothEA confidence D; PMID 17531812]
- Hr induces transcription of Xrcc1 [ExTRI; PMID 10567581]
- Mitf (Microphthalmia-associated transcription factor) induces transcription of Xrcc1 [ExTRI; PMID 12837690]
- Sp1 induces transcription of Xrcc1 [ExTRI; PMID 16652158]
- Ybx1 (Y-box-binding protein 1) induces transcription of Xrcc1 [ExTRI; PMID 10328528]
- Transcription factors without a cited paper, each regulates transcription of Xrcc1: Ctcf, Egr1, Ets1, Foxa1, Tal1 [PAZAR, DoRothEA confidence D]
- Phosphorylation at Ser142 by Cdk4 [PhosphoNetworks]; Cdk7 [PhosphoNetworks]
- Phosphorylation at Ser201 by Cdk4 [PhosphoNetworks]; Cdk7 [PhosphoNetworks]; Cdk5 [PhosphoNetworks]
- Phosphorylation at Ser228 by Cdk5 [PhosphoNetworks]
- Phosphorylation at Ser261 by Wee1 [PhosphoNetworks]
- Phosphorylation at Ser268 by Cdk4 [PhosphoNetworks]; Cdk7 [PhosphoNetworks]; Cdk5 [PhosphoNetworks]; Wee1 [PhosphoNetworks]
- Phosphorylation at Thr281 by Wee1 [PhosphoNetworks]
- Phosphorylation at Ser371 by Vrk1 [PhosphoNetworks]
- Phosphorylation at Ser410 by Bub1 [PhosphoNetworks]
- Phosphorylation at Ser416 by Plk3 [PhosphoNetworks]
- Phosphorylation at Ser445 by Wee1 [PhosphoNetworks]
- Phosphorylation at Ser446 by Cdk4 [PhosphoNetworks]; Cdk7 [PhosphoNetworks]; Cdk5 [PhosphoNetworks]
- Phosphorylation at Thr452 by Cdk4 [PhosphoNetworks]; Cdk7 [PhosphoNetworks]; Cdk5 [PhosphoNetworks]; Wee1 [PhosphoNetworks]
- Phosphorylation at Ser484 by Xrcc1 [REACH; PMID 30316146]; Plk3 [PhosphoNetworks]
- Phosphorylation at Thr487 by Xrcc1 [REACH; PMID 30316146]; Bub1 [PhosphoNetworks]
- Phosphorylation at Ser524 by Bub1 [PhosphoNetworks]